Aminosugar metabolism in Psychrobacter glaciei
Subsystem of Psychrobacter_glaciei_S33_bc28_testmultiplegenomes (TheMEMOLab/SalmonMicrobialGenomeAtlas_SMGA), a genome-scale metabolic model of Psychrobacter glaciei. It holds 5 reactions and 6 genes.

reaction | equation | compartment | EC | gene rule | PMID
AHEXASE3: Hexosaminidase | N,N-diacetylchitobiose + Water <=> 2 N-acetyl-D-glucosamine | cytosol | 3.2.1.52 | Psychrobacter_glaciei_S33_bc28__testmultiplegenomes.RAST.CDS.2130 | -
GF6PTA: Glutamine-Fructose-6-Phosphate Transaminase | D-Fructose 6-phosphate + L-glutamine => D-Glucosamine 6-phosphate + L-glutamate | cytosol | 2.6.1.16 | Psychrobacter_glaciei_S33_bc28__testmultiplegenomes.RAST.CDS.1639 | -
UAGDP: UDP-N-Acetylglucosamine Diphosphorylase | N-Acetyl-D-glucosamine 1-phosphate + proton + UTP => Diphosphate + UDP-N-acetyl-alpha-D-glucosamine(2-) | cytosol | 2.7.7.23 | Psychrobacter_glaciei_S33_bc28__testmultiplegenomes.RAST.CDS.1638 and Psychrobacter_glaciei_S33_bc28__testmultiplegenomes.RAST.CDS.1638 | -
UAGAAT: UDP-N-acetylglucosamine acyltransferase | (R)-3-Hydroxytetradecanoyl-[acyl-carrier protein] + UDP-N-acetyl-alpha-D-glucosamine(2-) <=> acyl carrier protein + UDP-3-O-(3-hydroxytetradecanoyl)-N-acetylglucosamine | cytosol | 2.3.1.129 | Psychrobacter_glaciei_S33_bc28__testmultiplegenomes.RAST.CDS.966 or Psychrobacter_glaciei_S33_bc28__testmultiplegenomes.RAST.CDS.2435 | -
UAGCVT_r: UDP-N-acetylglucosamine 1-carboxyvinyltransferase (EC 2.5.1.7) | Phosphoenolpyruvate + UDP-N-acetyl-alpha-D-glucosamine(2-) <=> hydrogenphosphate + UDP-N-acetyl-3-O-(1-carboxyvinyl)-D-glucosamine | cytosol | 2.5.1.7 | Psychrobacter_glaciei_S33_bc28__testmultiplegenomes.RAST.CDS.1420 | -